Bacterial cellulose biosynthesis in Legionella tucsonensis

Class: Glycan metabolism. Proteins placed by automatic annotation (unreviewed entries).

Member: cellulose synthase (UDP-forming) (EC 2.4.1.12). Genes: Ltuc_1885 (A0A0W0ZY93)
  [(1->4)-beta-D-glucosyl](n) + UDP-alpha-D-glucose = [(1->4)-beta-D-glucosyl](n+1) + UDP + H(+) [RHEA:19929]
Other members. Genes: bcsB (Ltuc_1884, A0A0W0ZY55), bcsC (Ltuc_1892, A0A0W0ZY79)
